Organism: Mus musculus (translated from human by orthology)

Regulation collected from pathway and interaction resources:
1. Cdc42 (Cell division control protein 42 homolog) activates [this gene product] [ACSN, BioGRID, HINT, HPRD, HuRI, IntAct, LMPID, Lit-BM-17, NCI-PID, SIGNOR, SPIKE, SignaLink3, Wang; PMID 10461188, 10559936, 10613909, 10934474, 11248548, 11340065, 11413130, 11950587, 15003621, 15020669, 18719708, 10320322, 17353931, 20696164, 32707033, 9535855, 9822598, 16204230, 20936779, 25416956, 32296183, 19628037, 8107774, 17145710, 23331499, 9823899]
2. [this gene product] ([this gene product]) activates [this gene product] [HINT, HPRD, HPRD-phos, InnateDB, IntAct, Kinexus, PhosphoSite, SIGNOR, iPTMnet, phosphoELM; PMID 10075701, 12453877, 15908432, 16837009, 21555521, 7673144, 9786869, 16204230, 16964243, 18212344, 18669648, 18767875, 19413330, 19415658, 19651622, 19664994, 19664995, 20058876, 20068231, 20166139, 10880965, 20209159, 21098037, 29987050]
3. Rac2 activates [this gene product] [ACSN, HINT, HPRD, IntAct, Lit-BM-17, NCI-PID, SIGNOR, SPIKE, SignaLink3, Wang; PMID 10023776, 11152757, 11728826, 12480336, 16212495, 8805275, 8910277, 9744077, 19264842, 20696164, 22705156, 32707033, 9535855, 20936779, 19628037, 8107774, 23331499, 9823899]
4. Casp3 (Caspase-3) activates [this gene product] [Cui2007, ELM, HINT, HPRD, InnateDB, SPIKE, Wang; PMID 9171063, 16204230, 9786869, 11070003, 9712143]
5. Nck1 (SH2/SH3 adapter protein Nck1) activates [this gene product] [DOMINO, HINT, HPRD, HuRI, InnateDB, IntAct, Lit-BM-17, SPIKE, Wang; PMID 16374509, 11278553, 33961781, 11160719, 32296183]
6. Nck2 (Cytoplasmic protein NCK2) activates [this gene product] [HINT, HuRI, IntAct, Wang; PMID 33961781, 35271311, 32296183]
7. Abl1 (Tyrosine-protein kinase ABL1) inhibits [this gene product] [HPRD, SPIKE; PMID 11121037, 20841568]
8. Mylk (Myosin light chain kinase, smooth muscle) acts on [this gene product] [HPRD, InnateDB, PhosphoPoint; PMID 10748018, 2160950]
9. Prkaa2 (5'-AMP-activated protein kinase catalytic subunit alpha-2) acts on [this gene product] [HPRD, PhosphoSite, SIGNOR, iPTMnet; PMID 31969394, 22137581]
10. Src (Proto-oncogene tyrosine-protein kinase Src) activates [this gene product] [DOMINO, HPRD, Kinexus, Lit-BM-17, PhosphoPoint, PhosphoSite, SIGNOR, SPIKE, Wang, iPTMnet, phosphoELM; PMID 16374509, 12215529]
11. Casp8 (Caspase-8) activates [this gene product] [SPIKE; PMID 16186808]
12. Cdk12 (Cyclin-dependent kinase 12) activates [this gene product] [PhosphoSite, REACH, SIGNOR, iPTMnet; PMID 32483448]
13. Htt inhibits [this gene product] [SPIKE; PMID 19240112]
14. Mapk1 (Mitogen-activated protein kinase 1) acts on [this gene product] [HPRD, PhosphoPoint; PMID 15031289]
15. Mapk3 (Mitogen-activated protein kinase 3) acts on [this gene product] [HPRD, PhosphoPoint; PMID 12226077]
16. Ppm1a (Protein phosphatase 1A) acts on [this gene product] [DEPOD; PMID 18586681]
17. Ppm1f (Protein phosphatase 1F) inhibits [this gene product] [SIGNOR; PMID 20016286]
18. Prkag2 (5'-AMP-activated protein kinase subunit gamma-2) acts on [this gene product] [SIGNOR; PMID 22137581]
19. Ptpn1 (Tyrosine-protein phosphatase non-receptor type 1) acts on [this gene product] [Kinexus; PMID 12215529]
20. Yes1 (Tyrosine-protein kinase Yes) activates [this gene product] [DOMINO, HPRD, SPIKE, Wang; PMID 16374509]
21. Signalling regulators without a cited paper, each activates [this gene product]: Gng12, Hras, Prkce, Rac2, Rac3, Tgfb1 [Wang]
22. Ar (Androgen receptor) regulates transcription of [this gene product] [HTRIdb; PMID 20610535]
23. Phosphorylation at Ser19 by [this gene product] [HPRD, KEA, PhosphoSite, Reactome, SIGNOR; PMID 10075701]
24. Phosphorylation at Ser20 by [this gene product] [HPRD, KEA, PhosphoSite, RLIMS-P, Reactome, SIGNOR; PMID 10075701, 26412398]; Prkaa2 [HPRD, PhosphoSite, SIGNOR; PMID 22137581]; Prkag2 [PhosphoSite, SIGNOR; PMID 22137581]; Prkag1 [PhosphoSite, SIGNOR; PMID 22137581]; Prkag3 [PhosphoSite, SIGNOR; PMID 22137581]; Prkaa1 [PhosphoSite, SIGNOR; PMID 22137581]; Prkab1 [PhosphoSite, SIGNOR; PMID 22137581]; Prkab2 [PhosphoSite, SIGNOR; PMID 22137581]
25. Phosphorylation at Ser55 by [this gene product] [HPRD, KEA, PhosphoSite, Reactome, SIGNOR; PMID 10075701]
26. Phosphorylation at Tyr130 by Src [HPRD, KEA, PhosphoSite, SIGNOR, phosphoELM; PMID 12215529]; Ptpn1 [KEA; PMID 12215529]
27. Phosphorylation at Thr134 by Ccnk [PhosphoSite, REACH, SIGNOR; PMID 32483448]; Cdk12 [PhosphoSite, REACH, SIGNOR; PMID 32483448]
28. Phosphorylation at Ser141 by [this gene product] [HPRD, KEA, PhosphoSite, RLIMS-P, SIGNOR, phosphoELM; PMID 10075701, 16204230, 16964243, 18212344, 18669648, 18767875, 19413330, 19415658, 19651622, 19664994, 19664995, 20058876, 20068231, 20166139]
29. Phosphorylation at Thr169 by Ccnk [PhosphoSite, REACH, SIGNOR; PMID 32483448]; Cdk12 [PhosphoSite, REACH, SIGNOR; PMID 32483448]
30. Phosphorylation at Ser192 by [this gene product] [HPRD, KEA, PhosphoSite, Reactome, SIGNOR; PMID 10075701]
31. Phosphorylation at Ser197 by [this gene product] [HPRD, KEA, PhosphoSite, Reactome, SIGNOR; PMID 10075701, 18212344, 20068231]
32. Phosphorylation at Thr402 by [this gene product] [HPRD, KEA, PhosphoSite, RLIMS-P, Reactome, SIGNOR; PMID 16204230, 16837009, 20068231, 9786869, 10075701, 10880965, 12907671, 18176785, 20209159, 21098037, 9693111, 9836597]
33. Binding partners, no direction known: Ep300 [SPIKE; PMID 20936779]; Fyn [DOMINO, HPRD, SPIKE; PMID 16374509]; Git1 [HINT, IntAct, SPIKE; PMID 16787945, 17353931, 26496610, 32707033, 35271311, 17145710]; Git2 [HINT, IntAct, SPIKE; PMID 17353931, 26496610, 35271311, 17145710]; Grb2 [DOMINO, HPRD, Lit-BM-17, SPIKE; PMID 16374509]; Hck [DOMINO, HPRD, Lit-BM-17, SPIKE; PMID 16374509]; Lyn [DOMINO, HPRD, SPIKE; PMID 16374509]; Myo18a [SPIKE; PMID 19923322]; Rhoj [HINT, HuRI, IntAct; PMID 33961781, 25416956, 32296183]; Sh3pxd2a [DOMINO, HPRD, SPIKE; PMID 16374509]; Sh3rf1 [DOMINO, HPRD; PMID 16374509]; Sh3rf3 [DOMINO, HPRD, Lit-BM-17, SPIKE; PMID 16374509]; Sorbs1 [DOMINO, HPRD, Lit-BM-17, SPIKE; PMID 16374509]; Sorbs3 [DOMINO, HINT, HPRD, IntAct, Lit-BM-17, SPIKE; PMID 16374509, 21516116, 25416956]

Target: Pak2
Identifier: Q8CIN4
Protein name: Serine/threonine-protein kinase PAK 2